# Glycolysis / Gluconeogenesis - Providencia vermicola
KEGG pathway pvc00010
Organism: Providencia vermicola (Prokaryotes > Bacteria > Enterobacteria > Providencia)
Derived from the reference map by orthology, which does not show that the pathway is active here.
Class: Metabolism > Carbohydrate metabolism

[Glycolysis (Embden-Meyerhof pathway), glucose => pyruvate (module M00001, complete in this genome)]
Step 1: alpha-D-Glucose => alpha-D-Glucose 6-phosphate. Polyphosphate + alpha-D-Glucose <=> Polyphosphate + alpha-D-Glucose 6-phosphate (R02189, EC 2.7.1.63). Catalysed by polyphosphate glucokinase: G3341_00880.
Step 2: alpha-D-Glucose 6-phosphate <=> D-Fructose 6-phosphate (R13199, EC 5.3.1.9). Catalysed by glucose-6-phosphate isomerase: pgi (G3341_01935).
Step 3: D-Fructose 6-phosphate => D-Fructose 1,6-bisphosphate. ATP + D-Fructose 6-phosphate <=> ADP + D-Fructose 1,6-bisphosphate (R00756, EC 2.7.1.11). Catalysed by 6-phosphofructokinase 1: pfkA (G3341_19020).
Step 4: D-Fructose 1,6-bisphosphate <=> Glycerone phosphate + D-Glyceraldehyde 3-phosphate (R01068, EC 4.1.2.13). Catalysed by fructose-bisphosphate aldolase, class II: fbaA (G3341_03745); fructose-bisphosphate aldolase, class I: fbaB (G3341_09255).
Step 5: Glycerone phosphate <=> D-Glyceraldehyde 3-phosphate. D-Glyceraldehyde 3-phosphate <=> Glycerone phosphate (R01015, EC 5.3.1.1). Catalysed by triosephosphate isomerase (TIM): tpiA (G3341_18995).
Step 6: D-Glyceraldehyde 3-phosphate <=> 3-Phospho-D-glyceroyl phosphate. D-Glyceraldehyde 3-phosphate + Orthophosphate + NAD+ <=> 3-Phospho-D-glyceroyl phosphate + NADH + H+ (R01061, EC 1.2.1.12). Catalysed by glyceraldehyde 3-phosphate dehydrogenase (phosphorylating): gapA (G3341_09750).
Step 7: 3-Phospho-D-glyceroyl phosphate <=> 3-Phospho-D-glycerate. ATP + 3-Phospho-D-glycerate <=> ADP + 3-Phospho-D-glyceroyl phosphate (R01512, EC 2.7.2.3). Catalysed by phosphoglycerate kinase: pgk (G3341_03740).
Step 8: 3-Phospho-D-glycerate <=> 2-Phospho-D-glycerate. 2-Phospho-D-glycerate <=> 3-Phospho-D-glycerate (R01518, EC 5.4.2.11). Catalysed by 2,3-bisphosphoglycerate-dependent phosphoglycerate mutase: gpmA (G3341_14855); 2,3-bisphosphoglycerate-dependent phosphoglycerate mutase: gpmB (G3341_03075).
Step 9: 2-Phospho-D-glycerate <=> Phosphoenolpyruvate. 2-Phospho-D-glycerate <=> Phosphoenolpyruvate + H2O (R00658, EC 4.2.1.11). Catalysed by enolase 1/2/3: eno (G3341_05185).
Step 10: Phosphoenolpyruvate => Pyruvate. ATP + Pyruvate <=> ADP + Phosphoenolpyruvate (R00200, EC 2.7.1.40). Catalysed by pyruvate kinase: pyk (G3341_11000), pykF (G3341_11780).

[Gluconeogenesis, oxaloacetate => fructose-6P (module M00003, complete in this genome)]
Step 1: Oxaloacetate => Phosphoenolpyruvate. ATP + Oxaloacetate <=> ADP + Phosphoenolpyruvate + CO2 (R00341, EC 4.1.1.49). Catalysed by phosphoenolpyruvate carboxykinase (ATP): pckA (G3341_00440).
Step 2: Phosphoenolpyruvate <=> 2-Phospho-D-glycerate. Reaction R00658 (eno), as in step 9 of module M00001.
Step 3: 2-Phospho-D-glycerate <=> 3-Phospho-D-glycerate. Reaction R01518 (gpmA, gpmB), as in step 8 of module M00001.
Step 4: 3-Phospho-D-glycerate <=> 3-Phospho-D-glyceroyl phosphate. Reaction R01512 (pgk), as in step 7 of module M00001.
Step 5: 3-Phospho-D-glyceroyl phosphate <=> D-Glyceraldehyde 3-phosphate. Reaction R01061 (gapA), as in step 6 of module M00001.
Step 6: D-Glyceraldehyde 3-phosphate <=> Glycerone phosphate. Reaction R01015 (tpiA), as in step 5 of module M00001.
Step 7: Glycerone phosphate + D-Glyceraldehyde 3-phosphate <=> D-Fructose 1,6-bisphosphate. Reaction R01068 (fbaA, fbaB), as in step 4 of module M00001.
Step 8: D-Fructose 1,6-bisphosphate => D-Fructose 6-phosphate. D-Fructose 1,6-bisphosphate + H2O <=> D-Fructose 6-phosphate + Orthophosphate (R00762, EC 3.1.3.11). Catalysed by fructose-1,6-bisphosphatase II: glpX (G3341_12785); fructose-1,6-bisphosphatase I: fbp (G3341_17840).

[Pyruvate oxidation, pyruvate => acetyl-CoA (module M00307, complete in this genome)]
Step 1: Pyruvate + Thiamin diphosphate => 2-(alpha-Hydroxyethyl)thiamine diphosphate. Pyruvate + Thiamin diphosphate <=> 2-(alpha-Hydroxyethyl)thiamine diphosphate + CO2 (R00014, EC 1.2.4.1). Catalysed by pyruvate dehydrogenase E1 component: aceE (G3341_06090).
Step 2: 2-(alpha-Hydroxyethyl)thiamine diphosphate + Enzyme N6-(lipoyl)lysine <=> [Dihydrolipoyllysine-residue acetyltransferase] S-acetyldihydrolipoyllysine + Thiamin diphosphate (R03270, EC 1.2.4.1). Catalysed by pyruvate dehydrogenase E1 component: aceE.
Step 3: [Dihydrolipoyllysine-residue acetyltransferase] S-acetyldihydrolipoyllysine <=> Acetyl-CoA + Enzyme N6-(dihydrolipoyl)lysine. Acetyl-CoA + Enzyme N6-(dihydrolipoyl)lysine <=> CoA + [Dihydrolipoyllysine-residue acetyltransferase] S-acetyldihydrolipoyllysine (R02569, EC 2.3.1.12). Catalysed by pyruvate dehydrogenase E2 component (dihydrolipoyllysine-residue acetyltransferase): aceF (G3341_06095).
Alternative to steps 1-3: Pyruvate => Acetyl-CoA. Pyruvate + CoA + NAD+ <=> Acetyl-CoA + CO2 + NADH + H+ (R00209, EC 1.2.1.104). Catalysed by pyruvate dehydrogenase E1 component: aceE; dihydrolipoyl dehydrogenase: lpdA (G3341_06100); pyruvate dehydrogenase E2 component (dihydrolipoyllysine-residue acetyltransferase): aceF.
Step 4: Enzyme N6-(dihydrolipoyl)lysine <=> Enzyme N6-(lipoyl)lysine. Enzyme N6-(dihydrolipoyl)lysine + NAD+ <=> Enzyme N6-(lipoyl)lysine + NADH + H+ (R07618, EC 1.8.1.4). Catalysed by dihydrolipoyl dehydrogenase: lpdA.

[Further reactions]
alpha-D-Glucose <=> beta-D-Glucose (R01602, EC 5.1.3.3). Catalysed by aldose 1-epimerase: galM (G3341_06735).
beta-D-Glucose => beta-D-Glucose 6-phosphate. Polyphosphate + beta-D-Glucose <=> Polyphosphate + beta-D-Glucose 6-phosphate (R02187, EC 2.7.1.63). Catalysed by polyphosphate glucokinase: G3341_00880.
alpha-D-Glucose 6-phosphate <=> beta-D-Glucose 6-phosphate (R02739, EC 5.1.3.15, 5.3.1.9). Catalysed by glucose-6-phosphate 1-epimerase: G3341_09745; glucose-6-phosphate isomerase: pgi.
alpha-D-Glucose 6-phosphate <=> beta-D-Fructose 6-phosphate (R02740, EC 5.3.1.9). Catalysed by glucose-6-phosphate isomerase: pgi.
Pyruvate <=> Phosphoenolpyruvate. ATP + Pyruvate + H2O <=> AMP + Phosphoenolpyruvate + Orthophosphate (R00199, EC 2.7.9.2). Catalysed by pyruvate, water dikinase: ppsA (G3341_11845).
Acetate => Acetyl-CoA. ATP + Acetate + CoA <=> AMP + Diphosphate + Acetyl-CoA (R00235, EC 6.2.1.1). Catalysed by acetyl-CoA synthetase: acs (G3341_00295).
Ethanol <=> Acetaldehyde. Ethanol + NAD+ <=> Acetaldehyde + NADH + H+ (R00754, EC 1.1.1.1). Catalysed by S-(hydroxymethyl)glutathione dehydrogenase / alcohol dehydrogenase: G3341_10550, G3341_20310; acetaldehyde dehydrogenase / alcohol dehydrogenase: adhE (G3341_09840).
D-Glucose 1-phosphate => alpha-D-Glucose. D-Glucose 1-phosphate + H2O <=> alpha-D-Glucose + Orthophosphate (R00947, EC 3.1.3.10). Catalysed by glucose-1-phosphatase: agp (G3341_13405); glucose-1-phosphatase: yihX (G3341_01255).
D-Glucose 1-phosphate <=> alpha-D-Glucose 6-phosphate (R00959, EC 5.4.2.2). Catalysed by phosphoglucomutase: pgm (G3341_14175).
D-Glucose => alpha-D-Glucose 6-phosphate. Protein N(pi)-phospho-L-histidine + D-Glucose <=> Protein histidine + alpha-D-Glucose 6-phosphate (R02738, EC 2.7.1.199). Catalysed by sugar PTS system EIIA component: crr (G3341_07455); maltose/glucose PTS system EIICB component: G3341_00550.
Salicin => Salicin 6-phosphate. Protein N(pi)-phospho-L-histidine + Salicin <=> Protein histidine + Salicin 6-phosphate (R04394, EC 2.7.1.-). Catalysed by sugar PTS system EIIA component: crr.
Salicin 6-phosphate => beta-D-Glucose 6-phosphate. Salicin 6-phosphate + H2O <=> Salicyl alcohol + beta-D-Glucose 6-phosphate (R05134, EC 3.2.1.86). Catalysed by 6-phospho-beta-glucosidase: G3341_15475; 6-phospho-beta-glucosidase: ascB (G3341_05490), G3341_17050.
Arbutin => Arbutin 6-phosphate. Protein N(pi)-phospho-L-histidine + Arbutin <=> Protein histidine + Arbutin 6-phosphate (R05132, EC 2.7.1.-). Catalysed by sugar PTS system EIIA component: crr.
Arbutin 6-phosphate => beta-D-Glucose 6-phosphate. Arbutin 6-phosphate + H2O <=> Hydroquinone + beta-D-Glucose 6-phosphate (R05133, EC 3.2.1.86). Catalysed by 6-phospho-beta-glucosidase: G3341_15475; 6-phospho-beta-glucosidase: ascB, G3341_17050.

[Modules complete in this genome]
Glycolysis, core module involving three-carbon compounds (M00002)
Gluconeogenesis, oxaloacetate => fructose-6P (M00003)
Glycolysis (Embden-Meyerhof pathway), glucose => pyruvate (M00001)
Pyruvate oxidation, pyruvate => acetyl-CoA (M00307)
